MapMan bin: External stimuli response > drought
Species: Coffea canephora
Database: MapMan bin assignment (PLAZA 5.0)
Identifier: 26.5
Parent bin: External stimuli response
Child terms with annotated genes: External stimuli response > drought > stomatal closure signalling (2)

External stimuli response > drought > stomatal closure signalling (2):
Cc07_g19480, Cc04_g07800
